Valine, leucine, and isoleucine metabolism in Acidocella aminolytica 101 DSM 11237
Subsystem of EMBL GEMs Acidocella aminolytica 101 DSM 11237, a genome-scale metabolic model of Acidocella aminolytica 101 DSM 11237. It holds 19 reactions and 21 genes.
The model file names no subsystems; reactions are grouped by the subsystem or pathway that their identifiers have in BiGG, VMH, KEGG or MetaCyc, so a group may be only a fragment of its pathway.

1. 3-hydroxyisobutyryl-CoA hydrolase, EC 3.1.2.4
   H2O + (S)-3-Hydroxyisobutyryl-CoA -> CoA + H+ + 3-Hydroxy-2-methylpropanoate  (cytosol)

2. 3-hydroxyisobutyrate dehydrogenase, EC 1.1.1.35
   NAD+ + 3-Hydroxy-2-methylpropanoate -> H+ + NADH + (S)-Methylmalonate semialdehyde  (cytosol)

3. Acetolactate synthase, EC 2.2.1.6
   H+ + 2 Pyruvate -> (S)-2-Acetolactate + CO2  (cytosol)
   Genes: WP_048878923.1 and WP_048878950.1

4. Ketol-acid reductoisomerase (2,3-dihydroxy-3-methylbutanoate), EC 1.1.1.86
   (R)-2,3-Dihydroxy-3-methylbutanoate + NADP+ <-> (S)-2-Acetolactate + H+ + NADPH  (cytosol)
   Genes: WP_048878892.1

5. Acyl CoA dehydrogenase  isobutyryl CoA, EC 1.3.99.2
   O2 + 2 Isobutyryl-CoA -> 2 H2O + 2 2-Methylprop-2-enoyl-CoA  (cytosol)
   Genes: WP_048880512.1 or WP_082075757.1

6. Dihydroxy-acid dehydratase (2,3-dihydroxy-3-methylbutanoate), EC 4.2.1.9
   (R)-2,3-Dihydroxy-3-methylbutanoate -> 3-Methyl-2-oxobutanoate + H2O  (cytosol)
   Genes: WP_048877192.1 or WP_048878204.1 or WP_048878571.1 or WP_048879946.1

7. 2-isopropylmalate synthase, EC 2.3.3.13
   3-Methyl-2-oxobutanoate + Acetyl-CoA + H2O -> 3-Carboxy-3-hydroxy-4-methylpentanoate + CoA + H+  (cytosol)
   Genes: WP_048878968.1

8. 2-isopropylmalate hydratase, EC 4.2.1.33
   2-Isopropylmaleate + H2O <-> 3-Carboxy-3-hydroxy-4-methylpentanoate  (cytosol)
   Genes: WP_048879047.1 or (WP_048877982.1 and WP_048878973.1) or (WP_048878957.1 and WP_048879047.1) or (WP_048879046.1 and WP_048879047.1)

9. Valine transaminase, EC 2.6.1.6
   2-Oxoglutarate + L-Valine <-> 3-Methyl-2-oxobutanoate + L-Glutamate  (cytosol)
   Genes: WP_048878362.1 or WP_048879358.1

10. Isoleucine transaminase, EC 2.6.1.42
   2-Oxoglutarate + L-Isoleucine <-> (S)-3-Methyl-2-oxopentanoate + L-Glutamate  (cytosol)
   Genes: WP_048878362.1 or WP_048879358.1

11. Leucine transaminase, EC 2.6.1.67
   2-Oxoglutarate + L-Leucine <-> 4-Methyl-2-oxopentanoate + L-Glutamate  (cytosol)
   Genes: WP_048878362.1

12. Leucine transaminase (irreversible), EC 2.6.1.67
   4-Methyl-2-oxopentanoate + L-Glutamate -> 2-Oxoglutarate + L-Leucine  (cytosol)
   Genes: WP_048879358.1

13. 3-isopropylmalate dehydrogenase, EC 1.1.1.85
   3-Carboxy-2-hydroxy-4-methylpentanoate + NAD+ -> 3-Carboxy-4-methyl-2-oxopentanoate + H+ + NADH  (cytosol)
   Genes: WP_048879045.1

14. 2-Oxo-4-methyl-3-carboxypentanoate decarboxylation, EC 1.1.1.85
   3-Carboxy-4-methyl-2-oxopentanoate + H+ -> 4-Methyl-2-oxopentanoate + CO2  (cytosol)
   Genes: none (spontaneous)

15. 3-isopropylmalate dehydratase, EC 4.2.1.33
   3-Carboxy-2-hydroxy-4-methylpentanoate <-> 2-Isopropylmaleate + H2O  (cytosol)
   Genes: WP_048879047.1 or (WP_048877982.1 and WP_048878973.1) or (WP_048878957.1 and WP_048879047.1) or (WP_048879046.1 and WP_048879047.1)

16. L-threonine deaminase, EC 4.3.1.19
   L-Threonine -> 2-Oxobutanoate + Ammonium  (cytosol)
   Genes: WP_048877227.1 or WP_048879360.1 or WP_048880057.1

17. 2-aceto-2-hydroxybutanoate synthase, EC 2.2.1.6
   2-Oxobutanoate + H+ + Pyruvate -> (S)-2-Aceto-2-hydroxybutanoate + CO2  (cytosol)
   Genes: WP_048878923.1 and WP_048878950.1

18. Ketol-acid reductoisomerase (2-Acetolactate), EC 1.1.1.86
   (S)-2-Aceto-2-hydroxybutanoate + H+ + NADPH <-> (R)-2,3-Dihydroxy-3-methylpentanoate + NADP+  (cytosol)
   Genes: WP_048878892.1

19. Dihydroxy-acid dehydratase (2,3-dihydroxy-3-methylpentanoate), EC 4.2.1.9
   (R)-2,3-Dihydroxy-3-methylpentanoate -> (S)-3-Methyl-2-oxopentanoate + H2O  (cytosol)
   Genes: WP_048877192.1 or WP_048878204.1 or WP_048878571.1 or WP_048879946.1

Genes: WP_048878923.1, WP_048878950.1, WP_048880512.1, WP_082075757.1, WP_048877192.1, WP_048878204.1, WP_048878571.1, WP_048879946.1, WP_048878362.1, WP_048879358.1, WP_048879045.1, WP_048879047.1, WP_048877982.1, WP_048878973.1, WP_048878957.1, WP_048879046.1, WP_048878968.1, WP_048878892.1, WP_048877227.1, WP_048879360.1, WP_048880057.1